Target: IDI2
Organism: Homo sapiens
Evidence: text mining, prediction, high-throughput screens or automatic expansion of pathway diagrams; not curated as such by hand
Identifier: Q9BXS1
Protein name: Isopentenyl-diphosphate delta-isomerase 2

Text-mined or predicted regulation:
1. Transcription factors without a cited paper, each regulates transcription of IDI2: MITF [PAZAR, DoRothEA confidence D]